A KEGG organism pathway
Organism: Lacibacter sediminis (Prokaryotes > Bacteria > Bacteroidota > Lacibacter)
The steps and any description are KEGG's general ones. This genome's genes are matched to them by orthology.

## Reaction sequence 1
1) D-Glucose 1-phosphate => dTDP-glucose. dTTP + D-Glucose 1-phosphate <=> Diphosphate + dTDP-glucose (R02328, EC 2.7.7.24). Catalysed by glucose-1-phosphate thymidylyltransferase: rfbA (H4075_02585), H4075_05430.
2) dTDP-glucose => dTDP-4-oxo-6-deoxy-D-glucose. dTDP-glucose <=> dTDP-4-oxo-6-deoxy-D-glucose + H2O (R06513, EC 4.2.1.46). Catalysed by dTDP-glucose 4,6-dehydratase: H4075_06290, rfbB (H4075_06300).
3) dTDP-4-oxo-6-deoxy-D-glucose <=> dTDP-4-dehydro-beta-L-rhamnose (R06514, EC 5.1.3.13). Catalysed by dTDP-4-dehydrorhamnose 3,5-epimerase: rfbC (H4075_06305).
4) dTDP-4-dehydro-beta-L-rhamnose => dTDP-L-rhamnose. dTDP-L-rhamnose + NADP+ <=> dTDP-4-dehydro-beta-L-rhamnose + NADPH + H+ (R02777, EC 1.1.1.133). Catalysed by dTDP-4-dehydrorhamnose reductase: rfbD (H4075_06310), H4075_09115.

## Further reactions
- dTDP-6-deoxy-beta-L-talose <=> dTDP-L-rhamnose (R10279, EC 5.1.3.25). Catalysed by dTDP-L-rhamnose 4-epimerase: H4075_08905.

This pathway is Polyketide sugar unit biosynthesis - Lacibacter sediminis.
KEGG pathway lacs00523
Class: Metabolism > Metabolism of terpenoids and polyketides

## Modules complete in this genome
- dTDP-L-Rha biosynthesis, Glc-1P => dTDP-L-Rha (M00793)
